IMP biosynthesis via de novo pathway in Salipiger aestuarii

Class: Purine metabolism. Proteins placed by automatic annotation (unreviewed entries).

Sub-pathway: IMP from 5-formamido-1-(5-phospho-D-ribosyl)imidazole-4-carboxamide
Step 1 of 1: IMP cyclohydrolase (EC 3.5.4.10); phosphoribosylaminoimidazolecarboxamide formyltransferase (EC 2.1.2.3). Genes: purH (ATI53_100268, A0A327YYA2)
  IMP + H2O = 5-formamido-1-(5-phospho-D-ribosyl)imidazole-4-carboxamide [RHEA:18445]
  (6R)-10-formyltetrahydrofolate + 5-amino-1-(5-phospho-beta-D-ribosyl)imidazole-4-carboxamide = 5-formamido-1-(5-phospho-D-ribosyl)imidazole-4-carboxamide + (6S)-5,6,7,8-tetrahydrofolate [RHEA:22192]

Sub-pathway: N(1)-(5-phospho-D-ribosyl)glycinamide from 5-phospho-alpha-D-ribose 1-diphosphate
Step 1 of 2: amidophosphoribosyltransferase (EC 2.4.2.14). Genes: purF (ATI53_101551, A0A327Y846)
  5-phospho-beta-D-ribosylamine + L-glutamate + diphosphate = 5-phospho-alpha-D-ribose 1-diphosphate + L-glutamine + H2O [RHEA:14905]
Step 2 of 2: phosphoribosylamine--glycine ligase (EC 6.3.4.13). Genes: purD (ATI53_101529, A0A327Y9W9)
  5-phospho-beta-D-ribosylamine + glycine + ATP = N(1)-(5-phospho-beta-D-ribosyl)glycinamide + ADP + phosphate + H(+) [RHEA:17453]

Sub-pathway: N(2)-formyl-N(1)-(5-phospho-D-ribosyl)glycinamide from N(1)-(5-phospho-D-ribosyl)glycinamide (10-formyl THF route)
Step 1 of 1: phosphoribosylglycinamide formyltransferase 1 (EC 2.1.2.2). Genes: purN (ATI53_104818, A0A327XU72)
  N(1)-(5-phospho-beta-D-ribosyl)glycinamide + (6R)-10-formyltetrahydrofolate = N(2)-formyl-N(1)-(5-phospho-beta-D-ribosyl)glycinamide + (6S)-5,6,7,8-tetrahydrofolate + H(+) [RHEA:15053]

Sub-pathway: 5-amino-1-(5-phospho-D-ribosyl)imidazole from N(2)-formyl-N(1)-(5-phospho-D-ribosyl)glycinamide
Step 1 of 2: phosphoribosylformylglycinamidine synthase (EC 6.3.5.3). Genes: purS (ATI53_104032, A0A327XZ82), purL (ATI53_102738, A0A327Y3A9)
  N(2)-formyl-N(1)-(5-phospho-beta-D-ribosyl)glycinamide + L-glutamine + ATP + H2O = 2-formamido-N(1)-(5-O-phospho-beta-D-ribosyl)acetamidine + L-glutamate + ADP + phosphate + H(+) [RHEA:17129]
Step 1 of 2: phosphoribosylformylglycinamidine synthase (EC 6.3.5.3); glutaminase (EC 3.5.1.2). Genes: purQ (ATI53_104030, A0A327XWZ6)
  N(2)-formyl-N(1)-(5-phospho-beta-D-ribosyl)glycinamide + L-glutamine + ATP + H2O = 2-formamido-N(1)-(5-O-phospho-beta-D-ribosyl)acetamidine + L-glutamate + ADP + phosphate + H(+) [RHEA:17129]
  L-glutamine + H2O = L-glutamate + NH4(+) [RHEA:15889]
Step 2 of 2: phosphoribosylformylglycinamidine cyclo-ligase (EC 6.3.3.1). Genes: purM (ATI53_104817, A0A327XUI8)
  2-formamido-N(1)-(5-O-phospho-beta-D-ribosyl)acetamidine + ATP = 5-amino-1-(5-phospho-beta-D-ribosyl)imidazole + ADP + phosphate + H(+) [RHEA:23032]

Sub-pathway: 5-amino-1-(5-phospho-D-ribosyl)imidazole-4-carboxylate from 5-amino-1-(5-phospho-D-ribosyl)imidazole (N5-CAIR route)
Step 1 of 2: 5-(carboxyamino)imidazole ribonucleotide synthase (EC 6.3.4.18). Genes: purK (ATI53_103438, A0A327Y272)
  5-amino-1-(5-phospho-beta-D-ribosyl)imidazole + hydrogencarbonate + ATP = 5-carboxyamino-1-(5-phospho-D-ribosyl)imidazole + ADP + phosphate + 2 H(+) [RHEA:19317]
Step 2 of 2: 5-(carboxyamino)imidazole ribonucleotide mutase (EC 5.4.99.18). Genes: purE (ATI53_103439, A0A327Y1A8)
  5-carboxyamino-1-(5-phospho-D-ribosyl)imidazole + H(+) = 5-amino-1-(5-phospho-D-ribosyl)imidazole-4-carboxylate [RHEA:13193]

Sub-pathway: 5-amino-1-(5-phospho-D-ribosyl)imidazole-4-carboxamide from 5-amino-1-(5-phospho-D-ribosyl)imidazole-4-carboxylate
Step 1 of 2: phosphoribosylaminoimidazolesuccinocarboxamide synthase (EC 6.3.2.6). Genes: purC (ATI53_104033, A0A327XYJ3)
  5-amino-1-(5-phospho-D-ribosyl)imidazole-4-carboxylate + L-aspartate + ATP = (2S)-2-[5-amino-1-(5-phospho-beta-D-ribosyl)imidazole-4-carboxamido]succinate + ADP + phosphate + 2 H(+) [RHEA:22628]
Step 2 of 2: adenylosuccinate lyase (EC 4.3.2.2). Genes: ATI53_1006116 (A0A327YGZ0)
  N(6)-(1,2-dicarboxyethyl)-AMP = fumarate + AMP [RHEA:16853]
  (2S)-2-[5-amino-1-(5-phospho-beta-D-ribosyl)imidazole-4-carboxamido]succinate = 5-amino-1-(5-phospho-beta-D-ribosyl)imidazole-4-carboxamide + fumarate [RHEA:23920]

Sub-pathway: formate from 10-formyl-5,6,7,8-tetrahydrofolate
Step 1 of 1: formyltetrahydrofolate deformylase (EC 3.5.1.10). Genes: purU (ATI53_102263, A0A327Y2U5), purU (ATI53_102058, A0A327Y8M1)
  (6R)-10-formyltetrahydrofolate + H2O = (6S)-5,6,7,8-tetrahydrofolate + formate + H(+) [RHEA:19833]
